Organism: Pan troglodytes

Receptors in cell-cell communication lists:
LRP1: listed by ConnectomeDB2025; inferred from the human pair; PMID 10896774, 15001579, 31792055, 8626514
LRP1B: listed by ConnectomeDB2025; inferred from the human pair; PMID 12194987
LRP2: listed by ConnectomeDB2025; inferred from the human pair; PMID 8626514
PLAUR (Urokinase plasminogen activator surface receptor): listed by ConnectomeDB2025; inferred from the human pair; PMID 35596683
VLDLR: listed by ConnectomeDB2025; inferred from the human pair; PMID 7592875

Ligand: SERPINE1